Organism: Glycine max
Source: MapMan bin assignment (MapMan store resource 533)

Genes assigned to this bin (4):
- CAT1 (catalase)
- CAT3 (catalase)
- CAT4 (catalase)
- CAT5 (catalase)

MapMan bin: Redox homeostasis > enzymatic reactive oxygen scavenging > catalase
Identifier: 10.2.2
Parent bin: Redox homeostasis > enzymatic reactive oxygen scavenging
